Organism: Stenomitos frigidus ULC18. Proteins placed by automatic annotation (unreviewed entries).

Sub-pathway: CO(2) and NH(3) from urea (urease route)
Step 1 of 1: urease (EC 3.5.1.5). Genes: ureC (C7B82_22410, A0A2T1DYJ8), ureB (C7B82_22430, A0A2T1DYM1), ureA (C7B82_22435, A0A2T1DYR5), ureA (C7B82_03100, A0A2T1ENY1), ureB (C7B82_03095, A0A2T1ENZ3), ureC (C7B82_03090, A0A2T1EP68)
  urea + 2 H2O + H(+) = hydrogencarbonate + 2 NH4(+) [RHEA:20557]

Pathway: urea degradation (nitrogen metabolism) in Stenomitos frigidus ULC18.
